DTTP biosynthesis in Candidatus Liberibacter americanus str. Sao Paulo

Class: Pyrimidine metabolism. Proteins placed by automatic annotation (unreviewed entries).

Member: thymidylate synthase (EC 2.1.1.45). Genes: thyA (lam_746, U6B8M4)
  dUMP + (6R)-5,10-methylene-5,6,7,8-tetrahydrofolate = 7,8-dihydrofolate + dTMP [RHEA:12104]
